Organism: Pseudoalteromonas translucida TAC125. Proteins placed by automatic annotation (unreviewed entries).

Sub-pathway: CoA from (R)-pantothenate
Step 3 of 5: phosphopantothenoylcysteine decarboxylase (EC 4.1.1.36); phosphopantothenate--cysteine ligase (CTP) (EC 6.3.2.5). Genes: dfp (PSHAa2644, Q3IFE4)
  N-[(R)-4-phosphopantothenoyl]-L-cysteine + H(+) = (R)-4'-phosphopantetheine + CO2 [RHEA:16793]
  (R)-4'-phosphopantothenate + L-cysteine + CTP = N-[(R)-4-phosphopantothenoyl]-L-cysteine + CMP + diphosphate + H(+) [RHEA:19397]

Pathway: coenzyme A biosynthesis (cofactor biosynthesis) in Pseudoalteromonas translucida TAC125.
